A KEGG organism pathway
Organism: Halioglobus japonicus (Prokaryotes > Bacteria > other Gammaproteobacteria > Halioglobus)
Genes are placed on KEGG's reference pathway by orthology. The organism may not use every step.

[Reactions]
* 1,3,4,6-Tetrachloro-1,4-cyclohexadiene => 2,4,5-Trichloro-2,5-cyclohexadiene-1-ol. 1,3,4,6-Tetrachloro-1,4-cyclohexadiene + H2O <=> 2,4,5-Trichloro-2,5-cyclohexadiene-1-ol + Hydrochloric acid (R05369, EC 3.8.1.5). Catalysed by haloalkane dehalogenase: BST95_14550.
* 2,4,5-Trichloro-2,5-cyclohexadiene-1-ol => 2,5-Dichloro-2,5-cyclohexadiene-1,4-diol. 2,4,5-Trichloro-2,5-cyclohexadiene-1-ol + H2O <=> 2,5-Dichloro-2,5-cyclohexadiene-1,4-diol + Hydrochloric acid (R05370, EC 3.8.1.5). Catalysed by haloalkane dehalogenase: BST95_14550.
* beta-1,2,3,4,5,6-Hexachlorocyclohexane => beta-2,3,4,5,6-Pentachlorocyclohexanol. beta-1,2,3,4,5,6-Hexachlorocyclohexane + H2O <=> beta-2,3,4,5,6-Pentachlorocyclohexanol + Hydrochloric acid (R07669, EC 3.8.1.5). Catalysed by haloalkane dehalogenase: BST95_14550.
* beta-2,3,4,5,6-Pentachlorocyclohexanol => beta-2,3,5,6-Tetrachloro-1,4-cyclohexanediol. beta-2,3,4,5,6-Pentachlorocyclohexanol + H2O <=> beta-2,3,5,6-Tetrachloro-1,4-cyclohexanediol + Hydrochloric acid (R07670, EC 3.8.1.5). Catalysed by haloalkane dehalogenase: BST95_14550.

Name of this pathway: Chlorocyclohexane and chlorobenzene degradation - Halioglobus japonicus
KEGG pathway hja00361
Class: Metabolism > Xenobiotics biodegradation and metabolism
